Beta oxidation of unsaturated fatty acids (n-7) (peroxisomal) in Cynoglossus semilaevis
Subsystem of 244447 (GEMsforTrophicLevels), a genome-scale metabolic model of Cynoglossus semilaevis. It holds 8 reactions and 9 genes.

1. HMR_3356, EC 1.3.3.6
   (13Z)-eicosenoyl-CoA + O2 -> H2O2 + trans,cis-2,13-eicosadienoyl-CoA  (peroxisome)
   Genes: acox1 or acox3

2. HMR_3357, EC 4.2.1.17
   H2O + trans,cis-2,13-eicosadienoyl-CoA -> 3(S)-hydroxy-13-cis-eicosenoyl-CoA  (peroxisome)
   Genes: hadhab and ehhadh and eci1 and eci2

3. HMR_3358, EC 1.1.1.35, 1.1.1.211
   3(S)-hydroxy-13-cis-eicosenoyl-CoA + NAD+ -> 3-oxo-13-cis-eicosenoyl-CoA + H+ + NADH  (peroxisome)
   Genes: acaa1 and ehhadh and hsd17b4

4. HMR_3359, EC 2.3.1.16
   3-oxo-13-cis-eicosenoyl-CoA + CoA -> acetyl-CoA + cis-vaccenoyl-CoA  (peroxisome)
   Genes: acaa1 and myo5b

5. HMR_3360, EC 1.3.3.6
   cis-vaccenoyl-CoA + O2 -> H2O2 + trans,cis-octadeca-2,11-dienoyl-CoA  (peroxisome)
   Genes: acox1 or acox3

6. HMR_3361, EC 4.2.1.17
   H2O + trans,cis-octadeca-2,11-dienoyl-CoA -> (S)-3-hydroxy-11-cis-octadecenoyl-CoA  (peroxisome)
   Genes: hadhab and ehhadh and eci1 and eci2

7. HMR_3362, EC 1.1.1.35, 1.1.1.211
   (S)-3-hydroxy-11-cis-octadecenoyl-CoA + NAD+ -> 3-oxo-11-cis-octadecenoyl-CoA + H+ + NADH  (peroxisome)
   Genes: acaa1 and ehhadh and hsd17b4

8. HMR_3363, EC 2.3.1.16
   3-oxo-11-cis-octadecenoyl-CoA + CoA -> acetyl-CoA + palmitoleoyl-CoA  (peroxisome)
   Genes: acaa1 and myo5b